Organism: Cohnella pontilimi. Proteins placed by automatic annotation (unreviewed entries).

Sub-pathway: AMP from ADP
Step 1 of 1: adenylate kinase (EC 2.7.4.3). Genes: adk (E5161_19510, A0A4U0F3S3)
  AMP + ATP = 2 ADP [RHEA:12973]

Sub-pathway: AMP from adenine
Step 1 of 1: adenine phosphoribosyltransferase (EC 2.4.2.7). Genes: apt (E5161_13460, A0A4U0F9U5)
  AMP + diphosphate = 5-phospho-alpha-D-ribose 1-diphosphate + adenine [RHEA:16609]

Pathway: AMP biosynthesis via salvage pathway (purine metabolism) in Cohnella pontilimi.
